Pathway: Phenylalanine metabolism - Staphylococcus nepalensis
KEGG pathway snl00360
Organism: Staphylococcus nepalensis (Prokaryotes > Bacteria > Bacilli > Staphylococcus)
The steps and any description are KEGG's general ones. This genome's genes are matched to them by orthology.
Class: Metabolism > Amino acid metabolism

Reactions:
Phenylpyruvate <=> L-Phenylalanine. L-Phenylalanine + 2-Oxoglutarate <=> Phenylpyruvate + L-Glutamate (R00694, EC 2.6.1.9). Catalysed by histidinol-phosphate aminotransferase: BJD96_02510, BJD96_11250.
D-Phenylalanine <=> Phenylpyruvate. D-Phenylalanine + 2-Oxoglutarate <=> Phenylpyruvate + D-Glutamate (R01582, EC 2.6.1.21). Catalysed by D-alanine transaminase: BJD96_05630.
